One subsystem of EMBL GEMs Lactobacillus amylophilus DSM 20533 JCM 1125, a genome-scale metabolic model of Lactobacillus amylophilus DSM 20533 JCM 1125: 65 reactions and 49 genes.
The model file names no subsystems; reactions are grouped by the subsystem or pathway that their identifiers have in BiGG, VMH, KEGG or MetaCyc, so a group may be only a fragment of its pathway.

- H+ [extracellular space] + 2 Hydroxymethyl phenol [extracellular space] <=> H+ [cytosol] + 2 Hydroxymethyl phenol [cytosol]. 2  hydroxymethyl phenol transport inout via proton symport, no gene assigned.
- H+ [extracellular space] + 2-Phosphoglycolate [extracellular space] <=> 2-Phosphoglycolate [cytosol] + H+ [cytosol]. 2 Phosphoglycolate transport inout via proton symport, no gene assigned.
- 3'-AMP [extracellular space] + H+ [extracellular space] <=> H+ [cytosol] + 3'-AMP [cytosol]. 3  AMP transport inout via proton symport, no gene assigned.
- L Arabinitol [extracellular space] <=> L Arabinitol [cytosol]. L arabinitol transport via passive diffusion, no gene assigned.
- L-Arabinose [extracellular space] + H+ [extracellular space] <=> L-Arabinose [cytosol] + H+ [cytosol]. L-arabinose transport via proton symport, no gene assigned.
- Phosphoenolpyruvate [cytosol] + Arbutin [extracellular space] => Arbutin 6-phosphate [cytosol] + Pyruvate [cytosol]. Arbutin transport via PEPPyr PTS, no gene assigned.
- Beta-Alanine [extracellular space] + H+ [extracellular space] => Beta-Alanine [cytosol] + H+ [cytosol]. Beta Alanine transport in via proton symport, no gene assigned.
- ATP [cytosol] + Calcium [cytosol] + H2O [cytosol] => ADP [cytosol] + H+ [cytosol] + Phosphate [cytosol] + Calcium [extracellular space]. Calcium efflux  via ABC system (EC 3.6.3, 3.6.3.8), encoded by WP_056946890.1.
- ATP [cytosol] + Cadmium [cytosol] + H2O [cytosol] => ADP [cytosol] + H+ [cytosol] + Phosphate [cytosol] + Cadmium [extracellular space]. Cadmium transport out via ABC system (EC 3.6.3.46), encoded by WP_054746061.1 or WP_056945928.1.
- Cadmium [cytosol] + H+ [extracellular space] + Potassium [extracellular space] => H+ [cytosol] + Potassium [cytosol] + Cadmium [extracellular space]. Cadminum transport out via antiport, encoded by WP_056946554.1.
- ATP [cytosol] + H2O [cytosol] + Choline [extracellular space] => ADP [cytosol] + Choline [cytosol] + H+ [cytosol] + Phosphate [cytosol]. Choline transport via ABC system, encoded by WP_054746245.1 and WP_056946715.1.
- ATP [cytosol] + H2O [cytosol] + Co2+ [extracellular space] => ADP [cytosol] + Co2+ [cytosol] + H+ [cytosol] + Phosphate [cytosol]. Cobalt transport via ABC system, encoded by WP_054745380.1 and WP_054745382.1 and WP_056946599.1.
- CoA [extracellular space] <=> CoA [cytosol]. COAt, no gene assigned.
- ATP [cytosol] + H2O [cytosol] + L-Carnitine [extracellular space] => ADP [cytosol] + L-Carnitine [cytosol] + H+ [cytosol] + Phosphate [cytosol]. L-carnitine transport via ABC system, encoded by WP_054746245.1 and WP_056946715.1.
- Cytosine [extracellular space] + H+ [extracellular space] => Cytosine [cytosol] + H+ [cytosol]. Cytosine transport in via proton symport, no gene assigned.
- ATP [cytosol] + Cu2+ [cytosol] + H2O [cytosol] => ADP [cytosol] + H+ [cytosol] + Phosphate [cytosol] + Cu2+ [extracellular space]. Copper export via ATPase (EC 3.6.3.4), encoded by WP_056945926.1 or WP_056945928.1 or WP_056946393.1.
- ATP [cytosol] + H2O [cytosol] + L-Cystathionine [extracellular space] => ADP [cytosol] + L-Cystathionine [cytosol] + H+ [cytosol] + Phosphate [cytosol]. L cystine transport via ABC system, no gene assigned.
- Dodecanoate (n-C12:0) [periplasm] + H+ [periplasm] => Dodecanoate (n-C12:0) [cytosol] + H+ [cytosol]. Dodecanoate transport via proton symport, no gene assigned.
- H+ [extracellular space] + Dextrin [extracellular space] => H+ [cytosol] + Dextrin [cytosol]. Dextrin transport in via proton symport, no gene assigned.
- ATP [cytosol] + H2O [cytosol] + Cys-Gly [extracellular space] => ADP [cytosol] + Cys-Gly [cytosol] + H+ [cytosol] + Phosphate [cytosol]. Dipeptide transport via ABC system  cgly, encoded by WP_054746025.1 and WP_054746068.1 and WP_056945737.1 and WP_056945738.1.
- ATP [cytosol] + H2O [cytosol] + Fe2+ [extracellular space] => ADP [cytosol] + Fe2+ [cytosol] + H+ [cytosol] + Phosphate [cytosol]. Iron (II) transport via ABC system, encoded by WP_056946193.1 or WP_056947280.1.
- H+ [extracellular space] + Folate [extracellular space] <=> H+ [cytosol] + Folate [cytosol]. Folate transport via proton simport, no gene assigned.
- Phosphoenolpyruvate [cytosol] + D-Fructose [extracellular space] => D-Fructose 1-phosphate [cytosol] + Pyruvate [cytosol]. D-fructose transport via PEP:Pyr PTS, encoded by WP_056947253.1 or (WP_054745863.1 and WP_056945948.1 and WP_056947253.1) or (WP_054745863.1 and WP_054746294.1 and WP_056945908.1 and WP_056945948.1 and WP_056946026.1 and WP_056947208.1).
- H+ [extracellular space] + D Gluconate [extracellular space] => H+ [cytosol] + D Gluconate [cytosol]. D gluconate transport via proton symport, no gene assigned.
- D-Gluconate [extracellular space] + H+ [extracellular space] <=> D-Gluconate [cytosol] + H+ [cytosol]. D-gluconate transport via proton symport, reversible, no gene assigned.
- ATP [cytosol] + H2O [cytosol] + L-Glutamine [extracellular space] => ADP [cytosol] + L-Glutamine [cytosol] + H+ [cytosol] + Phosphate [cytosol]. L-glutamine transport via ABC system (EC 3.6.3.21), encoded by WP_054745616.1 and WP_054745618.1 and WP_054745803.1 and WP_056947105.1.
- ATP [cytosol] + H2O [cytosol] + L-Glutamate [extracellular space] => ADP [cytosol] + L-Glutamate [cytosol] + H+ [cytosol] + Phosphate [cytosol]. L-glutamate transport via ABC system (EC 3.6.3.21), encoded by WP_054745728.1 and WP_056946095.1.
- L-Glutamate [extracellular space] + Sodium [extracellular space] => L-Glutamate [cytosol] + Sodium [cytosol]. Na+/glutamate symport, encoded by WP_056945739.1.
- ATP [cytosol] + H2O [cytosol] + Glycine betaine [extracellular space] => ADP [cytosol] + Glycine betaine [cytosol] + H+ [cytosol] + Phosphate [cytosol]. Glycine betaine transport via ABC system, encoded by WP_054746245.1 and WP_056946715.1.
- Glycine betaine [extracellular space] + H+ [extracellular space] <=> Glycine betaine [cytosol] + H+ [cytosol]. Glycine betaine transport via proton symport, reversible, no gene assigned.
- Glycerol [extracellular space] => Glycerol [cytosol]. Glycerol transport via uniport (facilitated diffusion), encoded by WP_054745795.1.
- H+ [extracellular space] + Hexadecanoate (n-C16:0) [extracellular space] => H+ [cytosol] + Hexadecanoate (n-C16:0) [cytosol]. Hexadecanoate transport via proton symport, no gene assigned.
- H+ [extracellular space] + 4-Hydroxyphenylacetate [extracellular space] <=> H+ [cytosol] + 4-Hydroxyphenylacetate [cytosol]. Ydroxyphenylacetate transport in via proton symporter, no gene assigned.
- H+ [extracellular space] + Hydroquinone [extracellular space] <=> H+ [cytosol] + Hydroquinone [cytosol]. Hydroquinone transport inout via proton symport, no gene assigned.
- Indole 3 acetaldehyde [cytosol] <=> Indole 3 acetaldehyde [extracellular space]. Indoleacetaldehyde transport  extracellular, no gene assigned.
- H+ [extracellular space] + L-Isoleucine [extracellular space] <=> H+ [cytosol] + L-Isoleucine [cytosol]. L isoleucine reversible transport via proton symport, encoded by WP_056946763.1.
- Phosphoenolpyruvate [cytosol] + Lactose [extracellular space] => Pyruvate [cytosol] + Lactose-6-phosphate [cytosol]. Lactose transport via PEP:Pyr PTS, no gene assigned.
- H+ [extracellular space] + L-Leucine [extracellular space] <=> H+ [cytosol] + L-Leucine [cytosol]. L leucine reversible transport via proton symport, encoded by WP_056946763.1.
- ATP [cytosol] + H2O [cytosol] + Maltoheptaose [extracellular space] => ADP [cytosol] + H+ [cytosol] + Maltoheptaose [cytosol] + Phosphate [cytosol]. MALTHPabc, no gene assigned.
- H+ [extracellular space] + D-Mannose 6-phosphate [extracellular space] <=> H+ [cytosol] + D-Mannose 6-phosphate [cytosol]. MAN6P transport inout via proton symport, no gene assigned.
- ATP [cytosol] + H2O [cytosol] + Magnesium [extracellular space] => ADP [cytosol] + H+ [cytosol] + Magnesium [cytosol] + Phosphate [cytosol]. Magnesium transport via ABC system (EC 3.6.3.2), encoded by WP_056946135.1.
- Magnesium [extracellular space] => Magnesium [cytosol]. Magnesium transport in/out via permease (no H+), encoded by WP_054745884.1.
- ATP [cytosol] + H2O [cytosol] + Mn2+ [extracellular space] => ADP [cytosol] + H+ [cytosol] + Mn2+ [cytosol] + Phosphate [cytosol]. Manganese transport via ABC system (EC 3.6.3.35), encoded by WP_054745528.1 and WP_056947240.1.
- H+ [extracellular space] + Mn2+ [extracellular space] => H+ [cytosol] + Mn2+ [cytosol]. Manganese transport in via proton symport, encoded by WP_056945925.1.
- 4 H+ [cytosol] + Sodium [cytosol] + NADH [cytosol] + Ubiquinone-8 [cytosol] => NAD+ [cytosol] + Ubiquinol-8 [cytosol] + 3 H+ [periplasm] + Sodium [periplasm]. NADH: quinone oxidoreductas, NQR-type, no gene assigned.
- H+ [periplasm] + Undecaprenyl diphosphate galactose-rhamnose-mannose-abequose-acetyl [cytosol] => H+ [cytosol] + Undecaprenyl diphosphate galactose-rhamnose-mannose-abequose-acetyl [periplasm]. O-antigen unit (O5) translocase, no gene assigned.
- Undecaprenyl diphosphate galactose-rhamnose-mannose-abequose-acetyl [periplasm] => Undecaprenyl diphosphate galactose-rhamnose-mannose-abequose-acetyl [extracellular space]. O-antigen unit (O5) translocase, no gene assigned.
- H+ [periplasm] + Octadecanoate (n-C18:0) [periplasm] => H+ [cytosol] + Octadecanoate (n-C18:0) [cytosol]. Octadecanoate transport via proton symport, no gene assigned.
- H+ [periplasm] + Octadecenoate (n-C18:1) [periplasm] => H+ [cytosol] + Octadecenoate (n-C18:1) [cytosol]. Octadecenoate transport via proton symport, no gene assigned.
- H+ [extracellular space] + L-Phenylalanine [extracellular space] <=> H+ [cytosol] + L-Phenylalanine [cytosol]. L phenylalanine reversible transport via proton symport, no gene assigned.
- ATP [cytosol] + H2O [cytosol] + Phosphate [extracellular space] => ADP [cytosol] + H+ [cytosol] + 2 Phosphate [cytosol]. Phosphate transport via ABC system (EC 3.6.3.27), encoded by WP_056945826.1 or (WP_056945826.1 and WP_056945828.1 and WP_056945970.1 and WP_056945971.1).
- ATP [cytosol] + H2O [cytosol] + L-Proline [extracellular space] => ADP [cytosol] + H+ [cytosol] + Phosphate [cytosol] + L-Proline [cytosol]. L-proline transport via ABC system, encoded by WP_054746245.1 and WP_056946715.1.
- H+ [extracellular space] + Riboflavin [extracellular space] => H+ [cytosol] + Riboflavin [cytosol]. Riboflavin transport in via proton symport, encoded by WP_054745127.1.
- ATP [cytosol] + H2O [cytosol] + Spermidine [extracellular space] => ADP [cytosol] + H+ [cytosol] + Phosphate [cytosol] + Spermidine [cytosol]. Spermidine transport via ABC system (EC 3.6.3.31), encoded by WP_054745974.1 and WP_054745976.1 and WP_056946406.1 and WP_075362820.1.
- Sulfur [extracellular space] <=> Sulfur [cytosol]. Sulfur diffusion, spontaneous (no gene).
- ATP [cytosol] + H2O [cytosol] + Thiamin [extracellular space] => ADP [cytosol] + H+ [cytosol] + Phosphate [cytosol] + Thiamin [cytosol]. Thiamine transport via ABC system, no gene assigned.
- Phosphoenolpyruvate [cytosol] + Trehalose [extracellular space] => Pyruvate [cytosol] + Alpha,alpha'-Trehalose 6-phosphate [cytosol]. Trehalose transport via PEP:Pyr PTS (EC 2.7.1.69), no gene assigned.
- H+ [extracellular space] + L-Tryptophan [extracellular space] <=> H+ [cytosol] + L-Tryptophan [cytosol]. L tryptophan reversible transport via proton symport, no gene assigned.
- H+ [periplasm] + Tetradecanoate (n-C14:0) [periplasm] => H+ [cytosol] + Tetradecanoate (n-C14:0) [cytosol]. Tetradecanoate transport via proton symport, no gene assigned.
- H+ [extracellular space] + Uracil [extracellular space] => H+ [cytosol] + Uracil [cytosol]. Uracil transport in via proton symport, encoded by WP_056946129.1.
- H+ [extracellular space] + Urate [extracellular space] <=> H+ [cytosol] + Urate [cytosol]. Urate permease, encoded by WP_056946875.1.
- H+ [extracellular space] + L-Valine [extracellular space] <=> H+ [cytosol] + L-Valine [cytosol]. L valine reversible transport via proton symport, encoded by WP_056946763.1.
- H+ [extracellular space] + Xanthine [extracellular space] => H+ [cytosol] + Xanthine [cytosol]. Xanthine transport in via proton symport, encoded by WP_056946875.1.
- Zinc [cytosol] + H+ [extracellular space] + Potassium [extracellular space] => H+ [cytosol] + Potassium [cytosol] + Zinc [extracellular space]. Zinc transport out via antiport, encoded by WP_056946554.1.
- ATP [cytosol] + H2O [cytosol] + Zinc [extracellular space] => ADP [cytosol] + H+ [cytosol] + Phosphate [cytosol] + Zinc [cytosol]. Zinc transport via ABC system (EC 3.6.3.5), encoded by WP_054745528.1 and WP_056947240.1.

Subsystem: Transport